Organism: Candidatus Babela massiliensis 673862, genome GCF_000513475.1 (Other_Bacteria); 1 of 11 orthologous groups of one pathway present.

- Gdh, Glucose 1-dehydrogenase (COG1063; EC 1.1.1.47): BABL1_RS00540 (WP_023791080.1, 398 aa)
  (1) D-glucose + NADP(+) = D-glucono-1,5-lactone + NADPH + H(+). (2) D-glucose + NAD(+) = D-glucono-1,5-lactone + NADH + H(+)
Not found in this genome: Gld (COG2303), Gnl (COG3386), GntK (COG3265), GntF (COG1070), Gad (COG4948), CutA (COG1529), CutB (COG1319), CutC (COG2080), GckA (COG2379), GarK (COG1929)

Pathway or system: Non-phosphorylated Entner-Doudoroff pathway.
